Homocysteine biosynthesis

Organism: Nymphaea colorata
Source: Plant Reactome R-NCO-1119450; GO: obsolete homocysteine biosynthetic process (GO:0071268)

Inferred computationally, by protein orthology, from the curated rice pathway; names of forms and residue numbers follow that pathway's proteins.

Parent pathway: Amino acid biosynthesis

Steps:

1. Homoserine O-acetyltransferase
Inputs: homoserine + Ac-CoA
Outputs: O-acetyl-L-homoserine + CoA-SH
Takes place in: cytosol
Catalyst: NC11G0015380, homoserine O-acetyltransferase activity (EC 2.3.1.31)
Where:
  homoserine = L-homoserine
  Ac-CoA = acetyl-CoA(4-)
  CoA-SH = coenzyme A(4-)

Members (1): NC11G0015380